# Motor proteins - Fusarium musae
KEGG pathway fmu04814
Organism: Fusarium musae (Eukaryotes > Fungi > Ascomycetes > Sordariomycetes)
Derived from the reference map by orthology, which does not show that the pathway is active here.
Class: Cellular Processes > Cell motility

## Genes
  DHC1 (J7337_004165): Dynein heavy chain cytoplasmic [K10413]
  J7337_001107: hypothetical protein [K10415]
  J7337_003948: hypothetical protein [K10416]
  J7337_008629: hypothetical protein [K10419]
  J7337_006859: hypothetical protein [K04648]
  J7337_002232: hypothetical protein [K10426]
  J7337_005949: hypothetical protein [K10427]
  J7337_003870: hypothetical protein [K10428]
  RO4 (J7337_006019): Actin-like protein [K16575]
  CAP1 (J7337_008395): F-actin-capping protein subunit alpha [K10364]
  CAP2 (J7337_000666): F-actin-capping protein subunit beta [K10365]
  J7337_009803: hypothetical protein [K16536]
  TUB1_1 (J7337_001137): alpha-tubulin [K07374]
  TUB1_2 (J7337_001411): alpha-tubulin [K07374]
  J7337_002266: hypothetical protein [K07375]
  TUB2 (J7337_004086): beta-tubulin [K07375]
  J7337_005700: hypothetical protein [K10389]
  KLP1 (J7337_004700): Kinesin heavy chain [K10396; EC 5.6.1.3]
  J7337_005821: hypothetical protein [K10392]
  J7337_001472: hypothetical protein [K10398]
  J7337_000884: hypothetical protein [K11498]
  J7337_003621: hypothetical protein [K10401]
  J7337_006823: hypothetical protein [K10393]
  J7337_010483: hypothetical protein [K10405; EC 5.6.1.4]
  MYO1 (J7337_000474): class II myosin [K10356]
  J7337_003157: hypothetical protein [K10357]
  J7337_008296: hypothetical protein [K10352]
  J7337_003016: actin [K10355]
  J7337_003135: hypothetical protein [K17945]
